Amino acid metabolism > pyruvate group amino acid biosynthesis > pyruvate-derived amino acids > acetolactate synthase complex > regulatory subunit
Spirodela polyrhiza, MapMan bin assignment (MapMan store resource 545)

Identifier: 4.3.2.1.2
Parent bin: Amino acid metabolism > pyruvate group amino acid biosynthesis > pyruvate-derived amino acids > acetolactate synthase complex

Genes assigned to this bin (1):
- spipo4g0084900
